Exopolysaccharide biosynthesis - Endomicrobium proavitum
KEGG pathway epo00543
Organism: Endomicrobium proavitum (Prokaryotes > Bacteria > Elusimicrobiota > Endomicrobium)
Projected from a reference pathway through KEGG orthologs, so not all of it need apply to this organism.
Class: Metabolism > Glycan biosynthesis and metabolism

[Genes]
* wecA (Epro_0469): UDP-N-acetylmuramyl pentapeptide phosphotransferase/UDP-N-acetylglucosamine-1-phosphate transferase [K02851; EC 2.7.8.33, 2.7.8.35]
* cysE (Epro_1011): Serine acetyltransferase [K00640; EC 2.3.1.30]
